(R)-pantothenate biosynthesis in Streptomyces chattanoogensis

Class: Cofactor biosynthesis. Proteins placed by automatic annotation (unreviewed entries).

Sub-pathway: (R)-pantoate from 3-methyl-2-oxobutanoate
Step 1 of 2: 3-methyl-2-oxobutanoate hydroxymethyltransferase (EC 2.1.2.11). Genes: panB (ADL29_36480, A0A0N0GV89)
  (6R)-5,10-methylene-5,6,7,8-tetrahydrofolate + 3-methyl-2-oxobutanoate + H2O = 2-dehydropantoate + (6S)-5,6,7,8-tetrahydrofolate [RHEA:11824]
Step 2 of 2: 2-dehydropantoate 2-reductase (EC 1.1.1.169). Genes: ADL29_10200 (A0A0N0H221)
  (R)-pantoate + NADP(+) = 2-dehydropantoate + NADPH + H(+) [RHEA:16233]

Sub-pathway: (R)-pantothenate from (R)-pantoate and beta-alanine
Step 1 of 1: pantoate--beta-alanine ligase (AMP-forming) (EC 6.3.2.1). Genes: panC (ADL29_05990, A0A0N1JZ42)
  (R)-pantoate + beta-alanine + ATP = (R)-pantothenate + AMP + diphosphate + H(+) [RHEA:10912]
